Organism: Carica papaya
Source: MapMan bin assignment (PLAZA 5.0)

Genes assigned to this bin (12):
Cpa.g.sc1.127, Cpa.g.sc10.64, Cpa.g.sc38.38, Cpa.g.sc38.35, Cpa.g.sc52.139, Cpa.g.sc106.36, Cpa.g.sc37.47, Cpa.g.sc37.50, Cpa.g.c38964, Cpa.g.sc14.77, Cpa.g.sc315.1, Cpa.g.sc47.33

MapMan bin: Solute transport > channels > CorA family > metal cation transporter (MRS/MGT)
Identifier: 24.3.3.1
Parent bin: Solute transport > channels > CorA family
